# Lysine degradation - Ustilaginoidea virens
KEGG pathway uvi00310
Organism: Ustilaginoidea virens (Eukaryotes > Fungi > Ascomycetes > Sordariomycetes)
Genes are placed on KEGG's reference pathway by orthology. The organism may not use every step.
Only part of this genome's gene assignments is listed here.
Class: Metabolism > Amino acid metabolism

Reactions:
* 5-Oxopentanoate <=> Glutarate. 5-Oxopentanoate + NAD+ + H2O <=> Glutarate + NADH + H+ (R02401, EC 1.2.1.20). Catalysed by succinate-semialdehyde dehydrogenase / glutarate-semialdehyde dehydrogenase: UV8b_02675 (66063453).
* Glutaryl-CoA => Crotonoyl-CoA. Glutaryl-CoA + Electron-transferring flavoprotein <=> Crotonoyl-CoA + Reduced electron-transferring flavoprotein + CO2 (R02488, EC 1.3.8.6). Catalysed by glutaryl-CoA dehydrogenase: UV8b_05109 (66065887).
* Crotonoyl-CoA => (S)-3-Hydroxybutanoyl-CoA. (S)-3-Hydroxybutanoyl-CoA <=> Crotonoyl-CoA + H2O (R03026, EC 4.2.1.17). Catalysed by enoyl-CoA hydratase: UV8b_02862 (66063640).
* Acetoacetyl-CoA => Acetyl-CoA. 2 Acetyl-CoA <=> CoA + Acetoacetyl-CoA (R00238, EC 2.3.1.9). Catalysed by acetyl-CoA C-acetyltransferase: UV8b_01715 (66062493), UV8b_04449 (66065227).
* [Dihydrolipoyllysine-residue succinyltransferase] S-glutaryldihydrolipoyllysine => Glutaryl-CoA. Glutaryl-CoA + Enzyme N6-(dihydrolipoyl)lysine <=> CoA + [Dihydrolipoyllysine-residue succinyltransferase] S-glutaryldihydrolipoyllysine (R02571, EC 2.3.1.61). Catalysed by 2-oxoglutarate dehydrogenase E2 component (dihydrolipoamide succinyltransferase): UV8b_06350 (66067127).
* Enzyme N6-(dihydrolipoyl)lysine => Enzyme N6-(lipoyl)lysine. Enzyme N6-(dihydrolipoyl)lysine + NAD+ <=> Enzyme N6-(lipoyl)lysine + NADH + H+ (R07618, EC 1.8.1.4). Catalysed by dihydrolipoyl dehydrogenase: UV8b_03058 (66063836).
* L-Lysine => N6-(L-1,3-Dicarboxypropyl)-L-lysine. N6-(L-1,3-Dicarboxypropyl)-L-lysine + NAD+ + H2O <=> L-Lysine + 2-Oxoglutarate + NADH + H+ (R00715, EC 1.5.1.7). Catalysed by saccharopine dehydrogenase (NAD+, L-lysine forming): UV8b_00056 (66060834).
* N6-(L-1,3-Dicarboxypropyl)-L-lysine <=> L-2-Aminoadipate 6-semialdehyde. N6-(L-1,3-Dicarboxypropyl)-L-lysine + NADP+ + H2O <=> L-Glutamate + L-2-Aminoadipate 6-semialdehyde + NADPH + H+ (R02315, EC 1.5.1.10). Catalysed by saccharopine dehydrogenase (NADP+, L-glutamate forming): UV8b_05599 (66066376).
* L-Pipecolate => (S)-2,3,4,5-Tetrahydropyridine-2-carboxylate. L-Pipecolate + Oxygen <=> (S)-2,3,4,5-Tetrahydropyridine-2-carboxylate + Hydrogen peroxide (R02204, EC 1.5.3.7). Catalysed by sarcosine oxidase / L-pipecolate oxidase: UV8b_00490 (66061268), UV8b_04608 (66065386).
* Protein lysine => Protein N6-methyl-L-lysine. Protein lysine + S-Adenosyl-L-methionine <=> Protein N6-methyl-L-lysine + S-Adenosyl-L-homocysteine (R03875, EC 2.1.1.354, 2.1.1.355, 2.1.1.359, 2.1.1.360). Catalysed by [histone H3]-lysine4 N-trimethyltransferase ASH1L: UV8b_06076 (66066853); [histone H3]-lysine9 N-trimethyltransferase SUV39H: UV8b_07446 (66068223); [histone H3]-lysine4 N-trimethyltransferase SETD1: UV8b_03190 (66063968); [histone H3]-lysine79 N-trimethyltransferase: UV8b_06248 (66067025); [histone H3]-lysine36 N-trimethyltransferase: UV8b_06555 (66067332).
* Protein N6-methyl-L-lysine => Protein N6,N6-dimethyl-L-lysine. S-Adenosyl-L-methionine + Protein N6-methyl-L-lysine <=> S-Adenosyl-L-homocysteine + Protein N6,N6-dimethyl-L-lysine (R04866, EC 2.1.1.354, 2.1.1.355, 2.1.1.359, 2.1.1.360, 2.1.1.362). Catalysed by [histone H3]-lysine4 N-trimethyltransferase ASH1L: UV8b_06076; [histone H3]-lysine9 N-trimethyltransferase SUV39H: UV8b_07446; [histone H3]-lysine4 N-trimethyltransferase SETD1: UV8b_03190; [histone H3]-lysine79 N-trimethyltransferase: UV8b_06248; [histone H4]-N-methyl-L-lysine20 N-methyltransferase: UV8b_03483 (66064261); [histone H3]-lysine36 N-trimethyltransferase: UV8b_06555.
* Protein N6,N6-dimethyl-L-lysine => Protein N6,N6,N6-trimethyl-L-lysine. S-Adenosyl-L-methionine + Protein N6,N6-dimethyl-L-lysine <=> S-Adenosyl-L-homocysteine + Protein N6,N6,N6-trimethyl-L-lysine (R04867, EC 2.1.1.354, 2.1.1.355, 2.1.1.359, 2.1.1.360). Catalysed by [histone H3]-lysine4 N-trimethyltransferase ASH1L: UV8b_06076; [histone H3]-lysine9 N-trimethyltransferase SUV39H: UV8b_07446; [histone H3]-lysine4 N-trimethyltransferase SETD1: UV8b_03190; [histone H3]-lysine79 N-trimethyltransferase: UV8b_06248; [histone H3]-lysine36 N-trimethyltransferase: UV8b_06555.
* N6,N6,N6-Trimethyl-L-lysine => (3S)-3-Hydroxy-N6,N6,N6-trimethyl-L-lysine. N6,N6,N6-Trimethyl-L-lysine + 2-Oxoglutarate + Oxygen <=> (3S)-3-Hydroxy-N6,N6,N6-trimethyl-L-lysine + Succinate + CO2 (R03451, EC 1.14.11.8). Catalysed by trimethyllysine dioxygenase: UV8b_04262 (66065040).
* 4-Trimethylammoniobutanal => 4-Trimethylammoniobutanoate. 4-Trimethylammoniobutanal + NAD+ + H2O <=> 4-Trimethylammoniobutanoate + NADH + H+ (R03283, EC 1.2.1.3). Catalysed by aldehyde dehydrogenase (NAD+): UV8b_03255 (66064033), UV8b_03576 (66064354), UV8b_06184 (66066961), UV8b_06649 (66067426).
